Organism: Magnolia biondii
Source: MapMan bin assignment (PLAZA 5.0)

Protein (1):
MBI19_g34823_MAGBIO

UV-damaged protein (UV-DDB) heterodimer (1):
MBI18_g10584_MAGBIO

MapMan bin: DNA damage response > nucleotide excision repair (NER) > global genome nucleotide excision repair (GG-NER)
Identifier: 14.6.1
Parent bin: DNA damage response > nucleotide excision repair (NER)
Child terms with annotated genes: DNA damage response > nucleotide excision repair (NER) > global genome nucleotide excision repair (GG-NER) > DNA repair protein (XPC) (1); DNA damage response > nucleotide excision repair (NER) > global genome nucleotide excision repair (GG-NER) > UV-damaged DNA-binding protein (UV-DDB) heterodimer (1)
